Hydrogen sulfide biosynthesis in Maricaulis salignorans

Class: Sulfur metabolism. Proteins placed by automatic annotation (unreviewed entries).

Sub-pathway: sulfite from sulfate
Step 1 of 3: sulfate adenylyltransferase (EC 2.7.7.4). Genes: cysD (SAMN04488568_105124, A0A1G9QR89)
  sulfate + ATP + H(+) = adenosine 5'-phosphosulfate + diphosphate [RHEA:18133]
Step 1 of 3: sulfate adenylyltransferase (EC 2.7.7.4); adenylyl-sulfate kinase (EC 2.7.1.25). Genes: cysC (SAMN04488568_105125, A0A1G9QQT7)
  sulfate + ATP + H(+) = adenosine 5'-phosphosulfate + diphosphate [RHEA:18133]
  adenosine 5'-phosphosulfate + ATP = 3'-phosphoadenylyl sulfate + ADP + H(+) [RHEA:24152]
